A KEGG organism pathway
Organism: Dorea formicigenerans (Prokaryotes > Bacteria > Clostridia > Dorea)
Derived from the reference map by orthology, which does not show that the pathway is active here.

Reactions:
* Succinate + Quinone => Fumarate + Hydroquinone. Quinone + Succinate <=> Hydroquinone + Fumarate (R02164, EC 1.3.5.1). Catalysed by succinate dehydrogenase iron-sulfur subunit: NQ560_03685.
* Ubiquinone + NADH + H+ => Ubiquinol + NAD+. Ubiquinone + NADH + H+ + 4 H+ <=> Ubiquinol + NAD+ + 4 H+ (R11945, EC 7.1.1.2). Catalysed by NADH-quinone oxidoreductase subunit E: NQ560_13625; NADH-quinone oxidoreductase subunit F: nuoF (NQ560_13620); NADH-quinone oxidoreductase subunit G: NQ560_01965, NQ560_13615.

Other genes on the map:
* NQ560_00620: V-type ATP synthase subunit A [K02117; EC 7.1.2.2, 7.2.2.1]
* NQ560_00625: V-type ATP synthase subunit B [K02118]
* NQ560_00630: V-type ATP synthase subunit D [K02120]
* NQ560_00640: V-type ATP synthase subunit K [K02124]
* NQ560_06455: putative manganese-dependent inorganic diphosphatase [K15986; EC 3.6.1.1]
* ppk1 (NQ560_06815): polyphosphate kinase 1 [K00937; EC 2.7.4.1]
* NQ560_14460: V-type ATP synthase subunit D [K02120]
* NQ560_14465: V-type ATP synthase subunit B [K02118]
* NQ560_14470: V-type ATP synthase subunit A [K02117; EC 7.1.2.2, 7.2.2.1]
* NQ560_14480: V-type ATP synthase subunit F [K02122]
* NQ560_14485: ATP synthase subunit C [K02124]
* atpD (NQ560_14555): F0F1 ATP synthase subunit beta [K02112; EC 7.1.2.2, 7.2.2.1]
* atpA (NQ560_14565): F0F1 ATP synthase subunit alpha [K02111; EC 7.1.2.2, 7.2.2.1]
* atpE (NQ560_14580): ATP synthase F0 subunit C [K02110]

Compounds on the reference map, across all species:
H2O; ATP; NAD+; NADH; Oxygen; ADP; Orthophosphate; Diphosphate; Succinate; H+; Fumarate; Triphosphate

Name of this pathway: Oxidative phosphorylation - Dorea formicigenerans
KEGG pathway dfm00190
Class: Metabolism > Energy metabolism
